MapMan bin: Protein translocation > mitochondrion > inner mitochondrion membrane TIM22 insertion system > component Tim10
Species: Miscanthus sinensis
Database: MapMan bin assignment (PLAZA 5.0)
Identifier: 23.2.4.4
Parent bin: Protein translocation > mitochondrion > inner mitochondrion membrane TIM22 insertion system

Genes assigned to this bin (4):
Misin03G069400, Misin04G091300, Misin01G023000, Misin02G017400
